Organism: Marchantia polymorpha
Source: MapMan bin assignment (MapMan store resource 538)

Factor (1):
mapoly0083s0018

MapMan bin: Protein biosynthesis > organelle machinery > mitochondrial ribosome biogenesis > mitochondrial tRNA import system
Identifier: 17.6.1.5
Parent bin: Protein biosynthesis > organelle machinery > mitochondrial ribosome biogenesis
Child terms with annotated genes: Protein biosynthesis > organelle machinery > mitochondrial ribosome biogenesis > mitochondrial tRNA import system > import factor (TRIC) (1)
